Organism: Nesterenkonia salmonea. Proteins placed by automatic annotation (unreviewed entries).

Member: ribonucleoside-diphosphate reductase (EC 1.17.4.1). Genes: nrdE (FEF26_09145, A0A5R9BBB6), nrdF (FEF26_09140, A0A5R9BCC6)
  a 2'-deoxyribonucleoside 5'-diphosphate + [thioredoxin]-disulfide + H2O = a ribonucleoside 5'-diphosphate + [thioredoxin]-dithiol [RHEA:23252]

Pathway: DNA replication (genetic information processing) in Nesterenkonia salmonea.
